GMP biosynthesis via salvage pathway in Ruegeria profundi

Class: Purine metabolism. Proteins placed by automatic annotation (unreviewed entries).

Sub-pathway: GMP from guanine
Step 1 of 1: hypoxanthine phosphoribosyltransferase (EC 2.4.2.8); xanthine phosphoribosyltransferase (EC 2.4.2.22). Genes: gpt (AVO44_01145, A0A0X3U3W7)
  GMP + diphosphate = guanine + 5-phospho-alpha-D-ribose 1-diphosphate [RHEA:25424]
  IMP + diphosphate = hypoxanthine + 5-phospho-alpha-D-ribose 1-diphosphate [RHEA:17973]
  XMP + diphosphate = xanthine + 5-phospho-alpha-D-ribose 1-diphosphate [RHEA:10800]
